Mismatch repair - Porphyromonas asaccharolytica
KEGG pathway pah03430
Organism: Porphyromonas asaccharolytica (Prokaryotes > Bacteria > Bacteroidota > Porphyromonas)
Genes are placed on KEGG's reference pathway by orthology. The organism may not use every step.
Class: Genetic Information Processing > Replication and repair

[Genes]
Poras_0626: DNA mismatch repair protein mutS [K03555]
Poras_0578: DNA mismatch repair protein MutS domain protein [K07456]
Poras_1605: MutS2 protein [K07456]
Poras_1038: DNA mismatch repair protein mutL [K03572]
Poras_1074: UvrD/REP helicase [K03657; EC 5.6.2.4]
Poras_1250: exodeoxyribonuclease VII, large subunit [K03601; EC 3.1.11.6]
Poras_0797: Exodeoxyribonuclease 7 small subunit [K03602; EC 3.1.11.6]
Poras_0310: single-stranded-DNA-specific exonuclease RecJ [K07462; EC 3.1.-.-]
Poras_1648: single-strand binding protein [K03111]
Poras_0772: DNA polymerase III, alpha subunit [K02337; EC 2.7.7.7]
Poras_0537: DNA polymerase III, beta subunit [K02338; EC 2.7.7.7]
Poras_0391: DNA polymerase III, subunits gamma and tau [K02343; EC 2.7.7.7]
Poras_1028: DNA polymerase III, delta subunit [K02340; EC 2.7.7.7]
Poras_0840: putative DNA polymerase III delta prime subunit [K02341; EC 2.7.7.7]
Poras_0538: Exonuclease RNase T and DNA polymerase III [K02342; EC 2.7.7.7]
Poras_0333: DNA ligase [K01972; EC 6.5.1.2]
Poras_0756: DNA adenine methylase [K06223; EC 2.1.1.72]
